Tryptophan metabolism - Xenorhabdus sp. TH1
KEGG pathway xet00380
Organism: Xenorhabdus sp. TH1 (Prokaryotes > Bacteria > Enterobacteria > Xenorhabdus)
The steps and any description are KEGG's general ones. This genome's genes are matched to them by orthology.
Only part of this genome's gene assignments is listed here.
Class: Metabolism > Amino acid metabolism

Reactions:
- 2-Oxoadipate => Glutaryl-CoA. 2-Oxoadipate + CoA + NAD+ <=> Glutaryl-CoA + CO2 + NADH + H+ (R01933, EC 1.2.1.-). Catalysed by dihydrolipoyl dehydrogenase: lpdA (WDV74_03895); 2-oxoglutarate dehydrogenase E2 component (dihydrolipoamide succinyltransferase): odhB (WDV74_11220).
- Crotonoyl-CoA => (S)-3-Hydroxybutanoyl-CoA. (S)-3-Hydroxybutanoyl-CoA <=> Crotonoyl-CoA + H2O (R03026, EC 4.2.1.17). Catalysed by enoyl-CoA hydratase: paaF (WDV74_00495); 3-hydroxyacyl-CoA dehydrogenase / enoyl-CoA hydratase / 3-hydroxybutyryl-CoA epimerase: fadJ (WDV74_05130); 3-hydroxyacyl-CoA dehydrogenase / enoyl-CoA hydratase / 3-hydroxybutyryl-CoA epimerase / enoyl-CoA isomerase: fadB (WDV74_03135).
- (S)-3-Hydroxybutanoyl-CoA => Acetoacetyl-CoA. (S)-3-Hydroxybutanoyl-CoA + NAD+ <=> Acetoacetyl-CoA + NADH + H+ (R01975, EC 1.1.1.35). Catalysed by 3-hydroxyacyl-CoA dehydrogenase / enoyl-CoA hydratase / 3-hydroxybutyryl-CoA epimerase: fadJ; 3-hydroxyacyl-CoA dehydrogenase / enoyl-CoA hydratase / 3-hydroxybutyryl-CoA epimerase / enoyl-CoA isomerase: fadB.
